Organism: Cyanidioschyzon merolae
Source: MapMan bin assignment (Mercator4 X4, Ensembl Plants 39)

Genes assigned to this bin (1):
- CYME_CMM240C (40S ribosomal protein S25)

MapMan bin: Protein biosynthesis > cytosolic ribosome > small subunit (SSU) > SSU proteome > RPS25 component
Identifier: 17.1.2.1.26
Parent bin: Protein biosynthesis > cytosolic ribosome > small subunit (SSU) > SSU proteome
